Organism: Didymella exigua CBS 183.55. Proteins placed by automatic annotation (unreviewed entries).

Sub-pathway: alpha-D-mannose 1-phosphate from D-fructose 6-phosphate
Step 1 of 2: mannose-6-phosphate isomerase (EC 5.3.1.8). Genes: M421DRAFT_73579 (A0A6A5R7G1), M421DRAFT_273273 (A0A6A5RAK9)
  D-mannose 6-phosphate = D-fructose 6-phosphate [RHEA:12356]
Step 2 of 2: phosphomannomutase (EC 5.4.2.8). Genes: M421DRAFT_419444 (A0A6A5RTL3)
  alpha-D-mannose 1-phosphate = D-mannose 6-phosphate [RHEA:11140]

Sub-pathway: GDP-alpha-D-mannose from alpha-D-mannose 1-phosphate (GTP route)
Step 1 of 1: mannose-1-phosphate guanylyltransferase (EC 2.7.7.13). Genes: M421DRAFT_9896 (A0A6A5R7C5)
  alpha-D-mannose 1-phosphate + GTP + H(+) = GDP-alpha-D-mannose + diphosphate [RHEA:15229]

Pathway: GDP-alpha-D-mannose biosynthesis (nucleotide-sugar biosynthesis) in Didymella exigua CBS 183.55.
